# Cysteine and methionine metabolism - Paraburkholderia aromaticivorans
KEGG pathway parb00270
Organism: Paraburkholderia aromaticivorans (Prokaryotes > Bacteria > Betaproteobacteria > Paraburkholderia)
Projected from a reference pathway through KEGG orthologs, so not all of it need apply to this organism.
Class: Metabolism > Amino acid metabolism

[Cysteine biosynthesis, serine => cysteine (module M00021, complete in this genome)]
Step 1: L-Serine <=> O-Acetyl-L-serine. L-Serine + Acetyl-CoA <=> O-Acetyl-L-serine + CoA (R00586, EC 2.3.1.30). Catalysed by serine O-acetyltransferase: cysE (CJU94_12555), CJU94_32365, CJU94_21830, CJU94_26345, CJU94_17190.
Step 2: O-Acetyl-L-serine + Hydrogen sulfide => L-Cysteine. O-Acetyl-L-serine + Hydrogen sulfide <=> L-Cysteine + Acetate (R00897, EC 2.5.1.47). Catalysed by cysteine synthase: CJU94_17180.

[Methionine biosynthesis, aspartate => homoserine => methionine (module M00017, partly present)]
Step 1: L-Aspartate => 4-Phospho-L-aspartate. ATP + L-Aspartate <=> ADP + 4-Phospho-L-aspartate (R00480, EC 2.7.2.4). Catalysed by aspartate kinase: CJU94_12600.
Step 2: 4-Phospho-L-aspartate => L-Aspartate 4-semialdehyde. L-Aspartate 4-semialdehyde + Orthophosphate + NADP+ <=> 4-Phospho-L-aspartate + NADPH + H+ (R02291, EC 1.2.1.11). Catalysed by aspartate-semialdehyde dehydrogenase: asd (CJU94_29230).
Step 3: L-Aspartate 4-semialdehyde <=> L-Homoserine. L-Homoserine + NAD+ <=> L-Aspartate 4-semialdehyde + NADH + H+ (R01773, EC 1.1.1.3). Catalysed by homoserine dehydrogenase: CJU94_16135. Alternatively: L-Homoserine + NADP+ <=> L-Aspartate 4-semialdehyde + NADPH + H+ (R01775, EC 1.1.1.3). Catalysed by homoserine dehydrogenase: CJU94_16135.
Step 4: L-Homoserine <=> O-Succinyl-L-homoserine. Succinyl-CoA + L-Homoserine <=> CoA + O-Succinyl-L-homoserine (R01777, EC 2.3.1.46). Catalysed by homoserine O-acetyltransferase/O-succinyltransferase: CJU94_04840, CJU94_39805, CJU94_34030.
Step 5: O-Succinyl-L-homoserine => L-Cystathionine. Reaction R03260. No gene is listed for this step.
Step 6: From the product of step 3: L-Homoserine => O-Phospho-L-homoserine. Reaction R01771. No gene is listed for this step.
Step 7: O-Phospho-L-homoserine => L-Cystathionine. Reaction R13363. No gene is listed for this step.
Step 8: L-Cystathionine => L-Homocysteine. L-Cystathionine + H2O <=> L-Homocysteine + Ammonia + Pyruvate (R01286, EC 4.4.1.13). Catalysed by cysteine-S-conjugate beta-lyase: CJU94_15900.
Step 9: L-Homocysteine => L-Methionine. 5-Methyltetrahydrofolate + L-Homocysteine <=> Tetrahydrofolate + L-Methionine (R00946, EC 2.1.1.13). Catalysed by 5-methyltetrahydrofolate--homocysteine methyltransferase: CJU94_04175, CJU94_04180. Alternatively: 5-Methyltetrahydropteroyltri-L-glutamate + L-Homocysteine <=> Tetrahydropteroyltri-L-glutamate + L-Methionine (R04405, EC 2.1.1.14). Catalysed by 5-methyltetrahydropteroyltriglutamate--homocysteine methyltransferase: CJU94_22940.

[Methionine degradation (module M00035, partly present)]
Step 1: L-Methionine => S-Adenosyl-L-methionine. Orthophosphate + Diphosphate + S-Adenosyl-L-methionine <=> ATP + L-Methionine + H2O (R00177, EC 2.5.1.6). Catalysed by S-adenosylmethionine synthetase: CJU94_04755, CJU94_36530.
Step 2: S-Adenosyl-L-methionine => S-Adenosyl-L-homocysteine. S-Adenosyl-L-methionine + DNA cytosine <=> S-Adenosyl-L-homocysteine + 5-Methylcytosine in DNA (R04858, EC 2.1.1.37). Catalysed by DNA (cytosine-5)-methyltransferase 1: CJU94_19730, CJU94_40450, CJU94_39600.
Step 3: S-Adenosyl-L-homocysteine => L-Homocysteine. S-Adenosyl-L-homocysteine + H2O <=> Adenosine + L-Homocysteine (R00192, EC 3.13.2.1). Catalysed by adenosylhomocysteinase: CJU94_06260.
Step 4: L-Serine + L-Homocysteine => L-Cystathionine. Reaction R01290. No gene is listed for this step.

[Further reactions]
- S-Adenosylmethioninamine => 5'-Methylthioadenosine. S-Adenosylmethioninamine + Putrescine <=> 5'-Methylthioadenosine + Spermidine (R01920, EC 2.5.1.16). Catalysed by spermidine synthase: CJU94_07995, CJU94_33235, CJU94_33245, CJU94_33265, CJU94_14685.
- 5'-Methylthioadenosine => 5-Methylthio-D-ribose. 5'-Methylthioadenosine + H2O <=> Adenine + 5-Methylthio-D-ribose (R01401, EC 3.2.2.9). Catalysed by adenosylhomocysteine nucleosidase: CJU94_10985.
- 5'-Methylthioadenosine => S-Methyl-5-thio-D-ribose 1-phosphate. 5'-Methylthioadenosine + Orthophosphate <=> Adenine + S-Methyl-5-thio-D-ribose 1-phosphate (R01402, EC 2.4.2.28). Catalysed by purine-nucleoside/S-methyl-5'-thioadenosine phosphorylase / adenosine deaminase: CJU94_15950.
- 4-Methylthio-2-oxobutanoic acid => L-Methionine. 4-Methylthio-2-oxobutanoic acid + L-Glutamate <=> L-Methionine + 2-Oxoglutarate (R07396, EC 2.6.1.57). Catalysed by aromatic-amino-acid transaminase: CJU94_18240.
- S-Adenosyl-L-homocysteine => S-Ribosyl-L-homocysteine. S-Adenosyl-L-homocysteine + H2O <=> S-Ribosyl-L-homocysteine + Adenine (R00194, EC 3.2.2.9). Catalysed by adenosylhomocysteine nucleosidase: CJU94_10985.
- Methanethiol => L-Methionine. O-Acetyl-L-homoserine + Methanethiol <=> L-Methionine + Acetate (R00651, EC 2.5.1.49). Catalysed by O-acetylhomoserine (thiol)-lyase: CJU94_11075.
- 5'-Methylthioadenosine => 5'-S-Methyl-5'-thioinosine. 5'-Methylthioadenosine + H2O <=> 5'-S-Methyl-5'-thioinosine + Ammonia (R09660, EC 3.5.4.31). Catalysed by 5-methylthioadenosine/S-adenosylhomocysteine deaminase: CJU94_34210.
- S-Adenosyl-L-methionine => N-Acyl-L-homoserine lactone + 5'-Methylthioadenosine. Acyl-[acyl-carrier protein] + S-Adenosyl-L-methionine <=> Acyl-carrier protein + 5'-Methylthioadenosine + N-Acyl-L-homoserine lactone (R08940, EC 2.3.1.184). Catalysed by acyl homoserine lactone synthase: CJU94_26410.
- S-Inosyl-L-homocysteine => S-Adenosyl-L-homocysteine. S-Adenosyl-L-homocysteine + H2O <=> S-Inosyl-L-homocysteine + Ammonia (R00193, EC 3.5.4.28). Catalysed by 5-methylthioadenosine/S-adenosylhomocysteine deaminase: CJU94_34210.
- L-Homoserine => O-Acetyl-L-homoserine. Acetyl-CoA + L-Homoserine <=> CoA + O-Acetyl-L-homoserine (R01776, EC 2.3.1.31). Catalysed by homoserine O-acetyltransferase/O-succinyltransferase: CJU94_04840, CJU94_39805, CJU94_34030.
- O-Acetyl-L-homoserine => L-Homocysteine. O-Acetyl-L-homoserine + Hydrogen sulfide <=> L-Homocysteine + Acetate (R01287, EC 2.5.1.49). Catalysed by O-acetylhomoserine (thiol)-lyase: CJU94_11075.
- O-Acetyl-L-homoserine => L-Homocysteine. O-Acetyl-L-homoserine + Thiosulfate + Thioredoxin + H+ <=> L-Homocysteine + Sulfite + Thioredoxin disulfide + Acetate (R02026). Catalysed by O-acetylhomoserine (thiol)-lyase: CJU94_11075.
- 2-Oxobutanoate <=> (S)-2-Aminobutanoate. (S)-2-Aminobutanoate + 2-Oxoglutarate <=> 2-Oxobutanoate + L-Glutamate (R10991, EC 2.6.1.42). Catalysed by branched-chain amino acid aminotransferase: CJU94_08565.
- (S)-2-Aminobutanoate => gamma-L-Glutamyl-L-2-aminobutyrate. ATP + L-Glutamate + (S)-2-Aminobutanoate <=> ADP + Orthophosphate + gamma-L-Glutamyl-L-2-aminobutyrate (R10993, EC 6.3.2.2). Catalysed by glutamate---cysteine ligase: gshA (CJU94_03930), CJU94_05420.
- gamma-L-Glutamyl-L-2-aminobutyrate => Ophthalmate. ATP + gamma-L-Glutamyl-L-2-aminobutyrate + Glycine <=> ADP + Orthophosphate + Ophthalmate (R10994, EC 6.3.2.3). Catalysed by glutathione synthase: CJU94_03925.
- O-Succinyl-L-homoserine => L-Homocysteine. O-Succinyl-L-homoserine + Hydrogen sulfide <=> L-Homocysteine + Succinate (R01288, EC 2.5.1.-). Catalysed by O-succinylhomoserine sulfhydrylase: CJU94_29290.
- L-Cysteine <=> Pyruvate. L-Cysteine + H2O <=> Hydrogen sulfide + Pyruvate + Ammonia (R00782, EC 4.4.1.13). Catalysed by cysteine-S-conjugate beta-lyase: CJU94_15900.
- 3-Sulfino-L-alanine <=> L-Alanine + Sulfur dioxide (R00863, EC 4.1.1.12). Catalysed by aspartate 4-decarboxylase: CJU94_02295.
- Mercaptopyruvate => Pyruvate. Mercaptopyruvate + Thioredoxin <=> Hydrogen sulfide + Pyruvate + Thioredoxin disulfide (R03105, EC 2.8.1.2). Catalysed by thiosulfate/3-mercaptopyruvate sulfurtransferase: CJU94_29515.
- L-Cysteine <=> D-Cysteine (R00903, EC 5.1.1.10). Catalysed by amino-acid racemase: CJU94_12105.
- L-Cystine => Thiocysteine. L-Cystine + H2O <=> Pyruvate + Ammonia + Thiocysteine (R02408, EC 4.4.1.13). Catalysed by cysteine-S-conjugate beta-lyase: CJU94_15900.
- L-Serine => Dehydroalanine. L-Serine <=> Dehydroalanine + H2O (R00590, EC 4.3.1.17). Catalysed by L-serine dehydratase: CJU94_21525, CJU94_05780.
- O-Phospho-L-serine <=> 3-Phosphonooxypyruvate. O-Phospho-L-serine + 2-Oxoglutarate <=> 3-Phosphonooxypyruvate + L-Glutamate (R04173, EC 2.6.1.52). Catalysed by phosphoserine aminotransferase: CJU94_09900.
- 3-Phosphonooxypyruvate <=> 3-Phospho-D-glycerate. 3-Phospho-D-glycerate + NAD+ <=> 3-Phosphonooxypyruvate + NADH + H+ (R01513, EC 1.1.1.95). Catalysed by D-3-phosphoglycerate dehydrogenase / 2-oxoglutarate reductase: CJU94_05005.
- O-Phospho-L-serine => L-Cysteine. O-Phospho-L-serine + Hydrogen sulfide <=> L-Cysteine + Orthophosphate (R07274, EC 2.5.1.47). Catalysed by cysteine synthase: CJU94_17180.
- 1-Aminocyclopropane-1-carboxylate => 2-Oxobutanoate. 1-Aminocyclopropane-1-carboxylate + H2O <=> 2-Oxobutanoate + Ammonia (R00997, EC 3.5.99.7). Catalysed by 1-aminocyclopropane-1-carboxylate deaminase: CJU94_23115, CJU94_24710.
- O-Acetyl-L-serine => S-Sulfo-L-cysteine. O-Acetyl-L-serine + Thiosulfate <=> S-Sulfo-L-cysteine + Acetate (R03132, EC 2.5.1.144). Catalysed by S-sulfo-L-cysteine synthase (O-acetyl-L-serine-dependent): CJU94_09970.
- L-Methionine S-oxide => L-Methionine. L-Methionine + Thioredoxin disulfide + H2O <=> L-Methionine S-oxide + Thioredoxin (R02025, EC 1.8.4.14). Catalysed by L-methionine (R)-S-oxide reductase: CJU94_18975.
- (2R)-3-Sulfolactate <=> 3-Sulfopyruvate. (2R)-3-Sulfolactate + NAD+ <=> 3-Sulfopyruvate + NADH + H+ (R07136, EC 1.1.1.37). Catalysed by malate dehydrogenase: CJU94_29170.

[Modules complete in this genome]
- Cysteine biosynthesis, serine => cysteine (M00021)
